# Vesicle trafficking > exocytic trafficking > Exocyst complex > component SEC8

Organism: Cenchrus purpureus
Source: MapMan bin assignment (PLAZA 5.0)

Genes assigned to this bin (2):
- GWHGAORA002440
- GWHGAORA036297

Identifier: 22.5.1.5
Parent bin: Vesicle trafficking > exocytic trafficking > Exocyst complex
